A KEGG organism pathway
Organism: Rhizobium rhizogenes K84 (Prokaryotes > Bacteria > Alphaproteobacteria > Rhizobium)
Derived from the reference map by orthology, which does not show that the pathway is active here.

Genes:
* lacZ2 (Arad_9548): beta-D-galactosidase protein [K01190; EC 3.2.1.23]
* hexA (Arad_0415): beta-N-acetylhexosaminidase protein [K12373; EC 3.2.1.52]
* Arad_8466: alpha-mannosidase protein [K01191; EC 3.2.1.24]
* manB2 (Arad_2651): beta-mannosidase protein [K01192; EC 3.2.1.25]
* manB3 (Arad_4631): beta-mannosidase protein [K01192; EC 3.2.1.25]
* manB1 (Arad_8483): beta-mannosidase protein [K01192; EC 3.2.1.25]
* Arad_8058: alpha-L-fucosidase protein [K01206; EC 3.2.1.51]

This pathway is Other glycan degradation - Rhizobium rhizogenes K84.
KEGG pathway ara00511
Class: Metabolism > Glycan biosynthesis and metabolism
